Aminobenzoate degradation in uncultured Gardnerella sp.
Subsystem of 293424.21 (emmamglass/bacterialvaginosis_interactions), a genome-scale metabolic model of uncultured Gardnerella sp.. It holds 6 reactions and 8 genes.
The model file names no subsystems; reactions are grouped by the subsystem or pathway that their identifiers have in BiGG, VMH, KEGG or MetaCyc, so a group may be only a fragment of its pathway.
Gene identifiers with a prefix, such as brs:S23_45840, appear to be sequence matches in KEGG and can belong to other species.

1. 4-Nitrophenylphosphatase (rxn27618_c), EC 3.1.3.1, 3.1.3.2, 3.1.3.41
   4-Nitrophenyl phosphate + H2O <-> PNP + Phosphate  (cytosol)
   Genes: brs:S23_45840 or lor:AYI71_16010

2. vanillin:NAD oxidoreductase (rxn03969_c), EC 1.2.1.67
   Vanillin + H2O + NAD <-> Vanillate + NADH + 2 H+  (cytosol)
   Genes: phr:C6569_00880

3. nitrosobenzene:NADP+ oxidoreductase (rxn31962_c), EC 1.7.1.-
   Nitrobenzol + NADPH + H+ <-> Nitrosobenzene + H2O + NADP  (cytosol)
   Genes: ag:AAK26512

4. hydroxylaminobenzene:NADP+ oxidoreductase (rxn32220_c), EC 1.7.1.-
   NADPH + H+ + Nitrosobenzene <-> N-Hydroxyarylamine + NADP  (cytosol)
   Genes: ag:AAK26512

5. Acylamide aminohydrolase (rxn03869_c), EC 3.5.1.4
   Benzamide + H2O -> Benzoate + NH3  (cytosol)
   Genes: lagg:B0E33_10030 or vei:Veis_0353 or lmu:LBLM1_05515

6. Benzoyl phosphate phosphohydrolase (rxn01034_c), EC 3.6.1.7
   Benzoyl phosphate + H2O -> Phosphate + H+ + Benzoate  (cytosol)
   Genes: lko:ABN16_13575

Genes: brs:S23_45840, lor:AYI71_16010, phr:C6569_00880, ag:AAK26512, lagg:B0E33_10030, vei:Veis_0353, lmu:LBLM1_05515, lko:ABN16_13575